Regulon: ORGLA02G0063000 targets (part 1 of 5)
Species: Oryza glaberrima
Database: PlantRegMap
Method: promoter motif matches that lie in conserved elements or pass the FunTFBS conservation filter

Targets with a functional binding site (FunTFBS) (2312):
ORGLA02G0001900, ORGLA07G0188200, EPlOGLG00000011937, ORGLA08G0127300, EPlOGLG00000030834, ORGLA06G0136800, ORGLA03G0410700, ORGLA07G0264100, ORGLA06G0117500, EPlOGLG00000024955, ORGLA06G0204600, ORGLA06G0031500, ORGLA06G0007300, ORGLA03G0201700, ORGLA03G0117300, ORGLA06G0090000, EPlOGLG00000001735, EPlOGLG00000033226, ORGLA04G0062200, ORGLA02G0073500, ORGLA01G0322200, ORGLA07G0217200, ORGLA08G0229300, ORGLA07G0021800, ORGLA03G0264800,
ORGLA03G0033300, ORGLA07G0114100, ORGLA11G0043100, ORGLA06G0280600, ORGLA07G0194000, ORGLA02G0018600, ORGLA04G0173000, ORGLA08G0209600, ORGLA10G0103600, ORGLA10G0112100, ORGLA06G0053400, ORGLA01G0181700, ORGLA08G0003600, ORGLA04G0223800, EPlOGLG00000030381, ORGLA10G0143900, ORGLA02G0200700, ORGLA01G0303500, EPlOGLG00000015030, EPlOGLG00000032278, ORGLA09G0122100, ORGLA12G0135900, EPlOGLG00000020268, ORGLA05G0172800, ORGLA06G0234000,
ORGLA09G0141000, ORGLA04G0068400, ORGLA10G0024700, EPlOGLG00000030791, ORGLA03G0112400, ORGLA03G0171600, ORGLA09G0067100, ORGLA02G0301900, EPlOGLG00000020059, ORGLA06G0027600, ORGLA02G0278200, ORGLA04G0035400, ORGLA11G0028100, ORGLA02G0156700, ORGLA09G0132100, EPlOGLG00000014874, ORGLA09G0102000, ORGLA01G0096100, ORGLA03G0250400, ORGLA01G0240800, ORGLA06G0072600, ORGLA02G0126800, ORGLA01G0090100, ORGLA07G0131300, ORGLA04G0098800,
ORGLA05G0116400, ORGLA02G0014100, EPlOGLG00000023669, EPlOGLG00000025266, ORGLA03G0337200, ORGLA01G0407400, EPlOGLG00000033393, ORGLA03G0096700, ORGLA05G0153700, ORGLA03G0071900, EPlOGLG00000029926, EPlOGLG00000035875, ORGLA07G0245000, ORGLA02G0026000, ORGLA12G0094500, ORGLA01G0248100, ORGLA05G0032100, ORGLA05G0139600, ORGLA11G0201300, ORGLA02G0161900, ORGLA02G0239100, ORGLA10G0146900, ORGLA03G0142300, ORGLA12G0114300, ORGLA12G0001400,
ORGLA03G0197700, ORGLA09G0144000, ORGLA02G0256900, ORGLA02G0263000, ORGLA04G0081300, ORGLA02G0020200, EPlOGLG00000034272, ORGLA02G0024400, ORGLA08G0133100, ORGLA05G0142400, ORGLA03G0061400, ORGLA03G0095500, ORGLA01G0326300, ORGLA03G0162100, EPlOGLG00000015645, ORGLA02G0071800, ORGLA05G0106300, ORGLA09G0162400, ORGLA09G0009200, ORGLA03G0017500, ORGLA04G0194400, ORGLA08G0106100, ORGLA09G0129600, ORGLA07G0055000, ORGLA06G0171700,
ORGLA02G0223700, EPlOGLG00000012381, ORGLA04G0045800, EPlOGLG00000003123, ORGLA04G0257200, EPlOGLG00000001551, ORGLA10G0075500, ORGLA07G0121500, ORGLA10G0020300, ORGLA04G0039400, ORGLA03G0030000, ORGLA03G0214600, ORGLA10G0144200, ORGLA04G0172500, EPlOGLG00000039713, EPlOGLG00000035028, ORGLA01G0396500, ORGLA06G0135900, ORGLA01G0400300, ORGLA08G0212600, ORGLA10G0006600, ORGLA04G0209700, ORGLA02G0008900, ORGLA05G0030500, ORGLA01G0221800,
EPlOGLG00000024466, ORGLA10G0157900, ORGLA02G0047100, ORGLA01G0307000, ORGLA07G0219000, ORGLA05G0179700, ORGLA09G0117600, ORGLA05G0007000, EPlOGLG00000009093, ORGLA05G0063000, ORGLA03G0121700, ORGLA07G0060300, ORGLA05G0195900, ORGLA09G0012600, EPlOGLG00000027384, ORGLA09G0022400, ORGLA05G0226600, ORGLA07G0037600, ORGLA09G0107000, EPlOGLG00000019973, ORGLA07G0195600, ORGLA03G0293900, ORGLA02G0203700, ORGLA02G0295100, ORGLA04G0232300,
ORGLA03G0382500, ORGLA07G0176700, ORGLA01G0087300, ORGLA03G0050500, EPlOGLG00000020073, ORGLA07G0075000, ORGLA11G0046100, ORGLA06G0193200, ORGLA01G0259100, ORGLA10G0098600, ORGLA03G0069600, EPlOGLG00000016485, ORGLA07G0032600, ORGLA02G0021300, ORGLA07G0215800, ORGLA11G0121600, ORGLA12G0030100, EPlOGLG00000021379, ORGLA12G0178100, ORGLA02G0343500, ORGLA07G0137500, ORGLA03G0061000, ORGLA04G0183500, ORGLA02G0328800, ORGLA07G0113000,
ORGLA11G0115700, EPlOGLG00000001023, ORGLA06G0128300, ORGLA02G0267500, EPlOGLG00000011895, EPlOGLG00000016736, ORGLA09G0095300, ORGLA01G0094400, ORGLA06G0116200, ORGLA08G0193400, EPlOGLG00000025932, ORGLA07G0198900, ORGLA07G0143900, ORGLA07G0041600, EPlOGLG00000018482, ORGLA11G0218500, ORGLA11G0152900, ORGLA05G0073900, ORGLA06G0175400, ORGLA12G0177200, ORGLA06G0137100, ORGLA10G0108100, ORGLA07G0234400, ORGLA10G0122100, ORGLA05G0165000,
ORGLA03G0299300, ORGLA12G0124400, ORGLA05G0164300, ORGLA02G0194300, ORGLA01G0102400, ORGLA06G0088200, ORGLA10G0118600, ORGLA04G0182700, EPlOGLG00000025010, ORGLA03G0268300, ORGLA06G0045300, ORGLA04G0128400, ORGLA04G0226900, ORGLA12G0056900, ORGLA11G0034800, ORGLA02G0028800, ORGLA02G0261300, EPlOGLG00000016487, ORGLA04G0174800, ORGLA08G0180800, ORGLA09G0028400, ORGLA05G0163100, ORGLA01G0385300, ORGLA07G0128800, ORGLA06G0175600,
ORGLA04G0085300, ORGLA09G0058900, ORGLA07G0264700, ORGLA10G0070700, EPlOGLG00000037539, ORGLA06G0165800, ORGLA06G0039600, ORGLA07G0058100, EPlOGLG00000011116, ORGLA03G0024200, ORGLA05G0109400, ORGLA01G0388200, ORGLA02G0118500, ORGLA01G0395200, ORGLA03G0142200, ORGLA05G0215100, ORGLA07G0174600, ORGLA01G0153400, EPlOGLG00000005577, ORGLA10G0067100, ORGLA07G0082600, ORGLA01G0069800, ORGLA03G0023000, EPlOGLG00000020223, ORGLA10G0118700,
EPlOGLG00000001828, ORGLA09G0134500, ORGLA06G0022400, ORGLA03G0382600, ORGLA02G0085600, ORGLA01G0406400, ORGLA07G0162400, ORGLA06G0211300, ORGLA10G0150800, EPlOGLG00000023633, ORGLA03G0313900, ORGLA05G0215700, ORGLA12G0201800, ORGLA03G0019400, EPlOGLG00000033799, ORGLA03G0288800, ORGLA07G0051400, ORGLA02G0087700, EPlOGLG00000031852, EPlOGLG00000004890, ORGLA04G0102900, ORGLA01G0051400, EPlOGLG00000035814, ORGLA04G0085500, ORGLA07G0192400,
ORGLA08G0220200, ORGLA03G0133500, ORGLA03G0039400, ORGLA04G0249100, EPlOGLG00000031378, EPlOGLG00000034030, ORGLA04G0157900, ORGLA08G0190400, ORGLA03G0010700, EPlOGLG00000013551, ORGLA12G0031500, ORGLA08G0024300, ORGLA01G0078800, ORGLA06G0204800, ORGLA02G0005000, ORGLA06G0085300, ORGLA12G0203700, ORGLA06G0168500, ORGLA01G0285800, ORGLA02G0301300, ORGLA01G0032500, ORGLA07G0034800, ORGLA03G0343900, ORGLA01G0219000, ORGLA05G0211200,
EPlOGLG00000024163, ORGLA12G0067700, ORGLA02G0032300, EPlOGLG00000029429, ORGLA05G0213400, ORGLA11G0067700, ORGLA07G0093700, EPlOGLG00000017388, EPlOGLG00000039566, ORGLA06G0231400, ORGLA04G0079400, ORGLA05G0164400, ORGLA12G0010800, ORGLA10G0090300, ORGLA05G0186900, EPlOGLG00000004437, EPlOGLG00000033029, ORGLA08G0195700, EPlOGLG00000033885, ORGLA05G0215400, EPlOGLG00000023947, ORGLA07G0008600, ORGLA09G0099300, EPlOGLG00000016443, ORGLA11G0045000,
ORGLA04G0074800, EPlOGLG00000002837, EPlOGLG00000020459, ORGLA12G0045300, ORGLA12G0137700, ORGLA11G0167700, ORGLA07G0206500, ORGLA06G0228100, ORGLA01G0362600, ORGLA01G0285700, ORGLA11G0164700, ORGLA10G0140400, ORGLA07G0067600, ORGLA03G0359900, EPlOGLG00000032673, ORGLA02G0206300, ORGLA03G0055500, ORGLA05G0133400, ORGLA02G0035600, EPlOGLG00000017874, ORGLA07G0032700, ORGLA12G0160200, ORGLA04G0115700, ORGLA03G0168100, ORGLA01G0217700,
ORGLA03G0061600, ORGLA01G0062900, ORGLA02G0214200, EPlOGLG00000011883, EPlOGLG00000039291, EPlOGLG00000013361, ORGLA11G0214400, ORGLA03G0239600, ORGLA02G0191500, EPlOGLG00000025762, ORGLA08G0161200, ORGLA05G0233100, ORGLA06G0217300, ORGLA02G0326600, EPlOGLG00000020011, ORGLA04G0100900, EPlOGLG00000001508, ORGLA03G0077900, ORGLA05G0113900, ORGLA06G0049600, ORGLA06G0057400, ORGLA02G0005100, ORGLA03G0213200, ORGLA12G0140100, ORGLA03G0276900,
ORGLA04G0121800, EPlOGLG00000001945, ORGLA11G0038900, EPlOGLG00000026200, ORGLA09G0137500, ORGLA03G0078400, ORGLA01G0027800, ORGLA01G0384300, ORGLA10G0083100, EPlOGLG00000006660, ORGLA03G0014900, ORGLA07G0208200, ORGLA03G0109100, ORGLA05G0056300, ORGLA04G0278100, ORGLA04G0172400, ORGLA06G0184300, EPlOGLG00000034462, ORGLA02G0016800, ORGLA02G0285200, EPlOGLG00000037825, ORGLA09G0108000, ORGLA09G0127400, ORGLA07G0164500, EPlOGLG00000022946,
EPlOGLG00000031411, ORGLA01G0163000, ORGLA03G0210800, ORGLA04G0085200, ORGLA05G0243600, ORGLA11G0024500, EPlOGLG00000001888, ORGLA10G0062200, ORGLA03G0289800, ORGLA03G0253300, EPlOGLG00000025457, EPlOGLG00000040228, ORGLA04G0124900, ORGLA03G0357800, EPlOGLG00000001859, ORGLA04G0247300, ORGLA09G0023700, ORGLA06G0135800, ORGLA04G0069000, ORGLA01G0112700, ORGLA06G0060400, EPlOGLG00000032598, ORGLA07G0008300, ORGLA08G0091300, ORGLA12G0012000,
EPlOGLG00000034697, EPlOGLG00000016285, ORGLA07G0012700, ORGLA02G0209600, ORGLA03G0108100, EPlOGLG00000023814, ORGLA08G0061700, EPlOGLG00000026349, ORGLA03G0018300, ORGLA07G0112400, EPlOGLG00000016413, ORGLA07G0214200, ORGLA01G0352200, ORGLA03G0365700, ORGLA03G0310200, ORGLA07G0023800, ORGLA02G0209000, EPlOGLG00000023937, ORGLA02G0336400, ORGLA05G0092900, EPlOGLG00000034463, ORGLA02G0171500, ORGLA03G0282100, EPlOGLG00000031310, ORGLA03G0128500,
ORGLA10G0110300, ORGLA03G0010400, EPlOGLG00000030545, ORGLA02G0191400, EPlOGLG00000038724, ORGLA02G0323000, ORGLA02G0305700, ORGLA12G0144600, ORGLA03G0136500, ORGLA09G0116400, ORGLA12G0089400, EPlOGLG00000040982, ORGLA01G0274900, ORGLA05G0174300, ORGLA08G0184100, EPlOGLG00000020496, ORGLA09G0089500, EPlOGLG00000020232, ORGLA09G0114900, ORGLA01G0251500, EPlOGLG00000004941, ORGLA02G0310100, ORGLA03G0304400, ORGLA02G0224800, ORGLA02G0054400,
EPlOGLG00000003868, ORGLA06G0062300, ORGLA04G0120500, ORGLA08G0141900, ORGLA04G0102200, EPlOGLG00000033523, ORGLA06G0038700, ORGLA10G0014700, ORGLA01G0044400, EPlOGLG00000026022, EPlOGLG00000013794, ORGLA07G0168900, ORGLA03G0087100, EPlOGLG00000033844, ORGLA02G0070600, ORGLA08G0067400, EPlOGLG00000038509, EPlOGLG00000037018, ORGLA07G0039600, EPlOGLG00000016910, ORGLA05G0017800, ORGLA12G0197400, EPlOGLG00000039223, ORGLA08G0223700, ORGLA02G0175000,
ORGLA02G0152400, ORGLA07G0009400, ORGLA11G0132400, ORGLA02G0287500, ORGLA06G0023500, ORGLA02G0325200, ORGLA01G0149100, ORGLA02G0227000, EPlOGLG00000039608, ORGLA03G0071000, ORGLA02G0185300, EPlOGLG00000024413, EPlOGLG00000034438, ORGLA05G0008500, ORGLA04G0150100, ORGLA01G0281300, ORGLA03G0002500, EPlOGLG00000024847, EPlOGLG00000022108, ORGLA05G0083500, ORGLA06G0152800, ORGLA08G0078500, ORGLA04G0052900, ORGLA01G0215800, ORGLA03G0293700,
ORGLA01G0022300, ORGLA01G0129400, ORGLA05G0112800, ORGLA03G0220700, ORGLA01G0388600, ORGLA05G0150600, ORGLA02G0080200, ORGLA12G0135600, ORGLA03G0202100, ORGLA07G0019700, ORGLA02G0128600, ORGLA02G0041800, ORGLA06G0188300, ORGLA06G0180600, ORGLA06G0064900, ORGLA01G0115000, ORGLA01G0391100, ORGLA09G0040300, ORGLA10G0049500, ORGLA06G0036300, ORGLA03G0386400, ORGLA08G0186900, ORGLA07G0188400, ORGLA09G0006600, ORGLA05G0167300,
ORGLA11G0214900, ORGLA10G0011900, ORGLA11G0137600, ORGLA05G0150700, ORGLA01G0322700, ORGLA07G0230900, ORGLA01G0098000, ORGLA11G0115800, ORGLA04G0074400, ORGLA02G0021000, EPlOGLG00000040976, ORGLA02G0059200, ORGLA03G0024600, ORGLA01G0262600, ORGLA05G0128400, EPlOGLG00000032337, ORGLA12G0176800, ORGLA05G0039500, ORGLA08G0145900, EPlOGLG00000017485, ORGLA09G0163600, ORGLA10G0140700, ORGLA12G0145900, ORGLA03G0354000, EPlOGLG00000032327,
ORGLA02G0179500, EPlOGLG00000036947, ORGLA07G0117400, ORGLA01G0310900, ORGLA01G0179000, ORGLA03G0024500, ORGLA06G0158000, ORGLA12G0152700, EPlOGLG00000018603, ORGLA06G0111300, EPlOGLG00000019925, ORGLA06G0056600, ORGLA09G0157500, ORGLA08G0135300, ORGLA06G0127600, ORGLA04G0202200, ORGLA08G0167500, EPlOGLG00000003064, ORGLA06G0118200, ORGLA06G0174100, ORGLA01G0400000, ORGLA12G0081300, EPlOGLG00000014193, ORGLA08G0159300, ORGLA10G0102100,
ORGLA04G0164600, ORGLA05G0072000, ORGLA04G0099300, ORGLA03G0239400, ORGLA04G0273800, ORGLA04G0106800, ORGLA09G0101700, ORGLA05G0045600, EPlOGLG00000012913, ORGLA03G0258400, ORGLA09G0091100, EPlOGLG00000018704, ORGLA06G0212500, ORGLA09G0110200, ORGLA07G0143400, EPlOGLG00000018182, ORGLA03G0165200, ORGLA03G0021000, EPlOGLG00000003114, ORGLA06G0220700, ORGLA02G0169000, EPlOGLG00000030799, ORGLA03G0023100, ORGLA04G0103000, ORGLA08G0018900,
ORGLA03G0242700, ORGLA01G0285900, ORGLA09G0070700, ORGLA03G0227900, ORGLA06G0281800, ORGLA12G0064800, ORGLA05G0021200, ORGLA05G0011400, ORGLA09G0066600, ORGLA03G0077000, ORGLA04G0261900, ORGLA11G0118200, ORGLA08G0234300, ORGLA01G0083700, ORGLA04G0006600, ORGLA08G0220900, EPlOGLG00000036074, ORGLA01G0067500, ORGLA11G0030100, ORGLA02G0177800, ORGLA01G0200900, ORGLA04G0273900, ORGLA03G0075000, ORGLA09G0172000, EPlOGLG00000034962,
ORGLA06G0123700, ORGLA06G0144800, EPlOGLG00000002930, ORGLA12G0018300, ORGLA02G0268100, ORGLA05G0093300, ORGLA01G0239700, ORGLA08G0012400, ORGLA03G0137800, ORGLA06G0178100, ORGLA02G0088500, ORGLA03G0386900, ORGLA08G0184600, EPlOGLG00000003082, ORGLA12G0106200, ORGLA06G0059900, ORGLA11G0052800, ORGLA09G0061400, EPlOGLG00000020531, ORGLA07G0191600, ORGLA04G0178400, ORGLA03G0307800, ORGLA08G0134100, ORGLA08G0022500, ORGLA02G0298100,
ORGLA01G0237900, ORGLA02G0030400, EPlOGLG00000012470, ORGLA02G0065000, EPlOGLG00000000789, EPlOGLG00000023123, ORGLA05G0219700, ORGLA11G0076700, ORGLA04G0226500, ORGLA09G0168800, EPlOGLG00000016323, ORGLA03G0201600, ORGLA11G0108100, ORGLA07G0042900, ORGLA06G0076000, ORGLA01G0030500, EPlOGLG00000033632, ORGLA12G0114000, ORGLA02G0041000, ORGLA03G0193600, ORGLA11G0055800, EPlOGLG00000028022, ORGLA07G0160100, ORGLA07G0259900, ORGLA07G0059400,
ORGLA12G0107000, ORGLA03G0303000, ORGLA01G0122600, ORGLA08G0032000, ORGLA10G0032200, ORGLA03G0178800, ORGLA02G0322600, EPlOGLG00000034079, ORGLA01G0356200, ORGLA02G0312800, ORGLA04G0071800, ORGLA05G0148100, EPlOGLG00000004952, ORGLA05G0012100, ORGLA06G0165900, ORGLA01G0156300, ORGLA05G0191800, EPlOGLG00000001785, ORGLA01G0378900, EPlOGLG00000012546, ORGLA03G0223200, ORGLA02G0325100, EPlOGLG00000030622, ORGLA03G0046800, ORGLA03G0165800,
EPlOGLG00000019953, ORGLA09G0013800, ORGLA03G0205200, ORGLA03G0126100, ORGLA08G0047200, ORGLA08G0224200, ORGLA03G0314400, EPlOGLG00000031819, ORGLA04G0263500, ORGLA02G0055000, ORGLA02G0016200, EPlOGLG00000030625, ORGLA08G0156100, ORGLA01G0284100, ORGLA07G0182100, ORGLA07G0118500, ORGLA01G0363100, ORGLA03G0300000, ORGLA03G0265000, ORGLA09G0110000, ORGLA10G0100700, ORGLA01G0207400, ORGLA07G0217500, ORGLA12G0085800, ORGLA10G0050500,
EPlOGLG00000026681, ORGLA02G0064200, ORGLA12G0196400, ORGLA07G0031500, ORGLA05G0109100, ORGLA03G0308000, ORGLA07G0171900, EPlOGLG00000029221, EPlOGLG00000024421, ORGLA05G0038800, ORGLA12G0085000, EPlOGLG00000007835, ORGLA06G0220000, ORGLA02G0325000, ORGLA04G0087100, ORGLA09G0143400, ORGLA02G0269900, EPlOGLG00000008082, ORGLA07G0174400, ORGLA03G0212800, EPlOGLG00000033950, ORGLA11G0068500, EPlOGLG00000030473, ORGLA04G0253300, ORGLA05G0189900,
ORGLA04G0219600, ORGLA12G0121000, ORGLA08G0219600, ORGLA12G0120700, ORGLA05G0058000, ORGLA09G0083500, EPlOGLG00000036468, ORGLA02G0013800, ORGLA03G0044500, ORGLA04G0132000, EPlOGLG00000040017, ORGLA06G0203500, ORGLA05G0204000, ORGLA03G0098300, ORGLA01G0136200, EPlOGLG00000007614, EPlOGLG00000040995, EPlOGLG00000015582, ORGLA09G0111300, ORGLA06G0101700, ORGLA08G0164200, ORGLA05G0105500, ORGLA05G0182500, EPlOGLG00000019072, ORGLA01G0091300,
ORGLA05G0144600, ORGLA01G0155300, ORGLA02G0036700, ORGLA07G0028800, ORGLA01G0053100, ORGLA07G0106100, ORGLA08G0065900, ORGLA05G0111500, EPlOGLG00000019893, EPlOGLG00000032226, EPlOGLG00000035048, EPlOGLG00000018834, ORGLA09G0128800, ORGLA02G0282200, ORGLA12G0044000, ORGLA03G0099100, ORGLA08G0179900, EPlOGLG00000034401, ORGLA06G0019600, ORGLA10G0128400, ORGLA01G0382700, ORGLA03G0051700, EPlOGLG00000019591, ORGLA03G0143700, ORGLA02G0041100,
ORGLA06G0177100, ORGLA06G0039000, ORGLA04G0194900, ORGLA10G0112300, EPlOGLG00000040656, EPlOGLG00000018817, ORGLA03G0367700, ORGLA06G0010200, ORGLA07G0211100, EPlOGLG00000039752, EPlOGLG00000032060, ORGLA02G0324200, ORGLA12G0205900, ORGLA11G0099800, EPlOGLG00000035575, ORGLA02G0347800, ORGLA07G0134300, ORGLA05G0031200, EPlOGLG00000011875, ORGLA02G0303900, ORGLA01G0359100, ORGLA12G0090000, EPlOGLG00000014954, EPlOGLG00000020609, ORGLA01G0258000,
ORGLA12G0065000, ORGLA05G0152800, ORGLA09G0126500, ORGLA08G0028200, ORGLA08G0216700, EPlOGLG00000006663, ORGLA08G0142100, ORGLA10G0005500, ORGLA02G0137900, ORGLA09G0140900, ORGLA03G0264200, EPlOGLG00000016302, ORGLA06G0211000, EPlOGLG00000027059, EPlOGLG00000017801, EPlOGLG00000013402, ORGLA02G0332300, ORGLA01G0099800, ORGLA10G0069200, ORGLA04G0101100, EPlOGLG00000024395, ORGLA08G0111700, ORGLA03G0361700, ORGLA02G0300400, EPlOGLG00000016904,
ORGLA11G0086900, ORGLA01G0377400, ORGLA01G0013600, ORGLA03G0191000, ORGLA08G0041900, EPlOGLG00000030456, ORGLA01G0085600, ORGLA03G0313300, ORGLA12G0088300, ORGLA03G0310100, ORGLA07G0054600, ORGLA04G0196000, ORGLA09G0113200, EPlOGLG00000034123, ORGLA09G0021900, EPlOGLG00000007140, ORGLA02G0014500, ORGLA03G0110000, ORGLA01G0112000, ORGLA01G0027000, ORGLA02G0099300, EPlOGLG00000037605, ORGLA01G0341800, ORGLA11G0213700, EPlOGLG00000025449,
ORGLA11G0136000, ORGLA08G0175400, ORGLA02G0147200, ORGLA06G0062400, ORGLA02G0187200, ORGLA03G0257200, ORGLA05G0089400, ORGLA08G0075700, ORGLA02G0041400, ORGLA12G0084000, ORGLA12G0028800, ORGLA05G0079200, ORGLA12G0163200, ORGLA01G0243700, ORGLA12G0127800, ORGLA12G0076000, ORGLA07G0024800, ORGLA07G0249700, ORGLA01G0042200, ORGLA02G0306300, ORGLA04G0047300, ORGLA03G0146500, ORGLA01G0153600, ORGLA09G0181300, ORGLA07G0244900,
ORGLA03G0165400, ORGLA02G0284900, ORGLA03G0383000, ORGLA10G0150700, EPlOGLG00000021343, ORGLA07G0131400, EPlOGLG00000017791, ORGLA01G0273800, ORGLA08G0230700, ORGLA06G0128000, EPlOGLG00000013630, ORGLA02G0077900, ORGLA10G0025800, ORGLA03G0136600, ORGLA01G0251400, ORGLA01G0347200, ORGLA03G0241800, ORGLA07G0217600, ORGLA02G0098800, ORGLA07G0214600, ORGLA04G0153900, ORGLA02G0091500, ORGLA06G0224200, ORGLA03G0384900, ORGLA09G0122800,
ORGLA03G0006700, ORGLA11G0094300, EPlOGLG00000017961, ORGLA08G0053900, ORGLA03G0280000, ORGLA08G0179000, ORGLA04G0245200, ORGLA02G0176100, ORGLA12G0039000, EPlOGLG00000013200, ORGLA01G0168800, ORGLA03G0159600, ORGLA06G0175800, ORGLA09G0127700, ORGLA04G0087200, ORGLA05G0140300, EPlOGLG00000028647, ORGLA03G0165600, EPlOGLG00000029276, ORGLA08G0033200, ORGLA05G0126300, ORGLA06G0235400, ORGLA05G0145600, EPlOGLG00000019918, ORGLA03G0193800,
ORGLA06G0042800, ORGLA04G0107900, ORGLA03G0083400, ORGLA12G0097100, ORGLA10G0124300, ORGLA01G0010500, ORGLA06G0140000, ORGLA03G0331200, ORGLA02G0008300, EPlOGLG00000020226, ORGLA03G0407400, ORGLA03G0242300, ORGLA09G0095700, ORGLA11G0040200, ORGLA01G0264500, ORGLA04G0114300, ORGLA12G0153000, EPlOGLG00000004008, EPlOGLG00000001529, ORGLA05G0016600, ORGLA02G0054800, ORGLA06G0277800, ORGLA02G0360900, ORGLA03G0177300, ORGLA10G0002000,
ORGLA06G0136700, ORGLA12G0133400, EPlOGLG00000015007, ORGLA05G0221000, ORGLA03G0349700, EPlOGLG00000001993, ORGLA03G0048400, ORGLA07G0222800, ORGLA09G0101300, ORGLA03G0087400, ORGLA07G0201900, EPlOGLG00000022740, ORGLA11G0115300, ORGLA10G0124900, ORGLA03G0008200, ORGLA05G0018500, ORGLA01G0054500, ORGLA02G0010400, EPlOGLG00000039873, EPlOGLG00000034195, ORGLA01G0288400, ORGLA11G0203600, ORGLA11G0046000, ORGLA06G0183800, ORGLA03G0025100,
ORGLA11G0209800, ORGLA06G0090600, ORGLA05G0173700, ORGLA01G0086000, ORGLA01G0222400, ORGLA10G0077900, ORGLA06G0289000, ORGLA08G0001900, ORGLA02G0015900, EPlOGLG00000015040, ORGLA03G0142100, ORGLA03G0325600, EPlOGLG00000009584, ORGLA11G0069400, ORGLA05G0124000, ORGLA10G0107800, ORGLA11G0032900, TOP6A, ORGLA03G0096800, ORGLA07G0161500, ORGLA01G0264900, EPlOGLG00000029435, ORGLA05G0212000, EPlOGLG00000014937, ORGLA03G0360100,
ORGLA03G0131500, ORGLA03G0382400, ORGLA08G0218800, ORGLA05G0145200, ORGLA03G0384800, ORGLA04G0100500, ORGLA11G0145200, ORGLA09G0093700, ORGLA01G0171700, ORGLA09G0037200, ORGLA03G0150000, ORGLA06G0134700, ORGLA03G0364800, ORGLA09G0104400, ORGLA07G0160700, ORGLA03G0322400, EPlOGLG00000029031, ORGLA03G0096000, EPlOGLG00000025482, ORGLA03G0349100, ORGLA12G0036500, ORGLA02G0018200, ORGLA06G0205500, ORGLA07G0141600, ORGLA12G0154700,
ORGLA07G0170200, EPlOGLG00000034978, ORGLA07G0029700, ORGLA03G0052900, ORGLA10G0123400, ORGLA05G0012000, ORGLA04G0170800, ORGLA11G0190100, EPlOGLG00000010075, EPlOGLG00000028740, ORGLA07G0251400, ORGLA05G0181500, ORGLA06G0231200, ORGLA12G0198400, ORGLA02G0175100, ORGLA07G0185300, ORGLA04G0155500, ORGLA08G0144300, ORGLA11G0187500, ORGLA03G0228200, ORGLA04G0197600, ORGLA06G0230300, ORGLA04G0221600, ORGLA11G0078500, ORGLA06G0238200,
EPlOGLG00000037280, ORGLA02G0138800, ORGLA07G0027900, ORGLA04G0269800, ORGLA06G0301000, ORGLA05G0036900, EPlOGLG00000020137, ORGLA01G0364300, ORGLA03G0408200, ORGLA07G0085200, ORGLA08G0111800, ORGLA01G0121800, ORGLA02G0261800, ORGLA01G0155800, ORGLA03G0083600, ORGLA05G0238900, ORGLA02G0035700, ORGLA01G0379500, ORGLA04G0221700, ORGLA10G0023100, ORGLA02G0209900, ORGLA03G0313700, ORGLA03G0348300, EPlOGLG00000001240, EPlOGLG00000024290,
EPlOGLG00000019672, EPlOGLG00000015759, ORGLA03G0382700, ORGLA04G0047600, ORGLA06G0164800, ORGLA06G0080600, ORGLA04G0167600, ORGLA07G0079400, ORGLA08G0161700, ORGLA07G0120800, ORGLA05G0029200, ORGLA09G0004200, ORGLA07G0119400, EPlOGLG00000004716, ORGLA01G0356300, ORGLA12G0132500, ORGLA07G0265900, EPlOGLG00000012340, ORGLA02G0019200, ORGLA04G0138000, ORGLA05G0153600, ORGLA02G0326200, ORGLA05G0046200, ORGLA05G0179000, ORGLA06G0018400,
ORGLA06G0264700, ORGLA12G0075400, ORGLA06G0006300, ORGLA03G0301900, ORGLA03G0302000, ORGLA12G0166800, ORGLA05G0130300, ORGLA07G0086900, ORGLA09G0163500, ORGLA08G0020700, EPlOGLG00000027988, ORGLA09G0117900, ORGLA02G0164100, ORGLA08G0022200, ORGLA07G0059900, EPlOGLG00000004339, ORGLA11G0008400, ORGLA03G0072500, ORGLA01G0234100, ORGLA05G0219900, ORGLA10G0136100, ORGLA08G0087200, EPlOGLG00000031506, EPlOGLG00000001881, ORGLA02G0168900,
ORGLA07G0085300, ORGLA03G0341600, EPlOGLG00000025381, ORGLA03G0293500, ORGLA06G0060700, ORGLA03G0293100, ORGLA01G0064900, ORGLA08G0072700, ORGLA05G0164700, EPlOGLG00000028180, ORGLA06G0017000, ORGLA11G0044700, ORGLA03G0012100, ORGLA05G0187400, ORGLA02G0069500, ORGLA11G0108600, ORGLA07G0189300, ORGLA10G0105200, EPlOGLG00000040486, ORGLA03G0343800, ORGLA07G0211800, ORGLA08G0046700, ORGLA01G0260800, ORGLA07G0006000, EPlOGLG00000009007,
ORGLA05G0054800, EPlOGLG00000031653, ORGLA12G0138600, ORGLA02G0181000, EPlOGLG00000035351, ORGLA11G0089400, EPlOGLG00000010492, ORGLA04G0087000, ORGLA10G0146800, ORGLA09G0150200, EPlOGLG00000027979, ORGLA08G0059200, ORGLA01G0270300, ORGLA01G0134300, EPlOGLG00000041035, ORGLA03G0362300, ORGLA08G0014700, ORGLA07G0192300, ORGLA05G0045700, ORGLA06G0146900, ORGLA06G0188400, ORGLA03G0034200, ORGLA03G0285700, ORGLA02G0277000, ORGLA06G0107800,
ORGLA07G0208500, ORGLA12G0115500, EPlOGLG00000008982, ORGLA04G0278200, EPlOGLG00000023967, ORGLA07G0155000, ORGLA03G0069500, EPlOGLG00000001913, ORGLA03G0318500, ORGLA01G0038500, ORGLA04G0090600, ORGLA08G0092100, ORGLA12G0083400, ORGLA01G0304900, ORGLA07G0160200, ORGLA07G0191500, ORGLA02G0323700, ORGLA01G0388700, ORGLA06G0175700, ORGLA03G0197100, ORGLA07G0047500, ORGLA03G0379700, ORGLA12G0101600, ORGLA08G0156900, ORGLA07G0103300,
ORGLA01G0045200, ORGLA03G0366300, ORGLA12G0155200, EPlOGLG00000023444, ORGLA06G0006000, ORGLA03G0173100, ORGLA08G0218700, ORGLA09G0164000, EPlOGLG00000011213, ORGLA09G0046600, ORGLA07G0216400, ORGLA03G0167200, ORGLA03G0029900, EPlOGLG00000012930, EPlOGLG00000030445, ORGLA01G0026100, ORGLA05G0240700, ORGLA06G0157900, ORGLA01G0187600, ORGLA07G0000100, ORGLA03G0163400, ORGLA01G0050600, ORGLA12G0088700, EPlOGLG00000013423, ORGLA10G0146100,
ORGLA05G0193900, ORGLA09G0138800, ORGLA03G0032900, ORGLA01G0125500, EPlOGLG00000020343, ORGLA02G0306100, EPlOGLG00000014610, ORGLA07G0231900, ORGLA03G0369500, ORGLA09G0116300, ORGLA06G0127200, ORGLA03G0161300, ORGLA03G0047100, ORGLA02G0036300, EPlOGLG00000018216, ORGLA09G0160500, ORGLA06G0256200, ORGLA09G0041800, ORGLA02G0246700, ORGLA04G0080300, ORGLA05G0045100, ORGLA06G0049700, ORGLA06G0184800, EPlOGLG00000013872, ORGLA08G0179100,
ORGLA02G0013500, ORGLA05G0193600, ORGLA04G0037200, ORGLA07G0203600, ORGLA01G0302900, ORGLA02G0154700, ORGLA03G0322500, ORGLA09G0137300, EPlOGLG00000003115, ORGLA01G0178900, EPlOGLG00000023736, EPlOGLG00000010509, ORGLA12G0099600, ORGLA08G0189500, ORGLA03G0326400, ORGLA06G0042000, EPlOGLG00000036893, ORGLA05G0107900, ORGLA10G0111400, EPlOGLG00000031404, ORGLA04G0134700, ORGLA03G0186800, ORGLA01G0180400, ORGLA07G0168400, ORGLA01G0214000,
ORGLA03G0335000, ORGLA02G0316700, EPlOGLG00000029961, ORGLA04G0137300, ORGLA01G0065500, ORGLA12G0141200, ORGLA03G0009400, ORGLA04G0245100, ORGLA03G0307600, ORGLA09G0045300, ORGLA04G0130300, ORGLA11G0094000, EPlOGLG00000009553, ORGLA09G0068000, EPlOGLG00000037468, ORGLA04G0082400, ORGLA02G0097000, ORGLA06G0033100, ORGLA02G0021100, ORGLA06G0036400, ORGLA09G0098000, ORGLA02G0295000, ORGLA07G0187600, ORGLA09G0158000, ORGLA03G0172900,
EPlOGLG00000023535, EPlOGLG00000019071, ORGLA05G0059200, ORGLA03G0152400, ORGLA03G0006000, ORGLA07G0042700, ORGLA03G0121600, ORGLA05G0127300, ORGLA03G0008300, ORGLA07G0001200, ORGLA05G0206100, ORGLA12G0011900, ORGLA03G0313100, EPlOGLG00000021331, ORGLA06G0064700, ORGLA05G0136000, ORGLA02G0264500, ORGLA03G0220800, ORGLA08G0085000, ORGLA09G0004000, EPlOGLG00000020375, ORGLA03G0047000, EPlOGLG00000033454, ORGLA04G0236200, EPlOGLG00000016804,
ORGLA07G0034500, ORGLA08G0104000, ORGLA08G0005300, ORGLA06G0181400, ORGLA06G0272700, ORGLA08G0079500, EPlOGLG00000025279, ORGLA04G0004900, ORGLA07G0098000, ORGLA02G0332200, ORGLA09G0020500, ORGLA06G0032800, ORGLA08G0154900, ORGLA12G0172100, ORGLA06G0278800, ORGLA06G0038300, ORGLA01G0071100, ORGLA09G0176400, ORGLA08G0081400, ORGLA09G0010100, ORGLA06G0222500, EPlOGLG00000012935, ORGLA03G0364500, ORGLA05G0127800, EPlOGLG00000024435,
ORGLA01G0345200, ORGLA10G0093700, ORGLA09G0116800, ORGLA05G0090100, ORGLA10G0068500, ORGLA02G0182300, ORGLA03G0345700, ORGLA10G0101000, EPlOGLG00000041002, ORGLA05G0112300, ORGLA10G0144900, ORGLA02G0160800, ORGLA03G0212000, EPlOGLG00000029633, ORGLA05G0229000, ORGLA07G0042800, EPlOGLG00000031237, ORGLA04G0138700, ORGLA10G0030500, ORGLA06G0292900, ORGLA11G0037600, ORGLA04G0209500, ORGLA01G0313500, ORGLA05G0171100, ORGLA10G0019100,
ORGLA03G0053000, ORGLA04G0216900, ORGLA03G0007600, ORGLA03G0070400, ORGLA06G0087700, ORGLA02G0068000, ORGLA03G0402900, ORGLA01G0204900, ORGLA06G0165500, ORGLA07G0079900, ORGLA10G0028400, ORGLA02G0098700, ORGLA11G0037900, EPlOGLG00000004092, ORGLA03G0131900, ORGLA03G0366100, ORGLA01G0092500, ORGLA03G0070900, ORGLA06G0276800, ORGLA01G0259500, ORGLA03G0217300, EPlOGLG00000019384, EPlOGLG00000019743, ORGLA01G0077900, ORGLA01G0202500,
ORGLA07G0117000, ORGLA02G0163300, ORGLA08G0162600, ORGLA08G0167900, EPlOGLG00000008105, ORGLA02G0099500, ORGLA03G0039300, ORGLA06G0209100, ORGLA05G0210200, EPlOGLG00000020054, EPlOGLG00000016600, EPlOGLG00000023983, ORGLA01G0409100, ORGLA05G0229500, ORGLA06G0068700, EPlOGLG00000008257, ORGLA05G0085700, EPlOGLG00000033778, ORGLA07G0002400, ORGLA01G0165700, ORGLA01G0300800, ORGLA07G0266300, ORGLA08G0129600, ORGLA01G0049700, ORGLA03G0349800
